Organism: Lawsonibacter faecis. Proteins placed by automatic annotation (unreviewed entries).

Sub-pathway: D-alanine from L-alanine
Step 1 of 1: alanine racemase (EC 5.1.1.1). Genes: vanT (H8S62_11695, A0A8J6JLW6), alr (H8S62_14470, A0A8J6MDU3)
  L-alanine = D-alanine [RHEA:20249]

Pathway: D-alanine biosynthesis (amino-acid biosynthesis) in Lawsonibacter faecis.
